Methylamine degradation in Novosphingobium taihuense

Class: One-carbon metabolism. Proteins placed by automatic annotation (unreviewed entries).

Sub-pathway: formaldehyde from methylamine
Step 1 of 1: methylamine dehydrogenase (amicyanin) (EC 1.4.9.1). Genes: GGR37_001861 (A0A7W7AAZ6), GGR37_001826 (A0A7W7AB00), GGR37_002328 (A0A7W7EU91)
  2 oxidized [amicyanin] + methylamine + H2O = 2 reduced [amicyanin] + formaldehyde + NH4(+) + 2 H(+) [RHEA:30207]

Not placed at a step:
Other members. Genes: GGR37_001859 (A0A7W7AAT4), GGR37_002326 (A0A7W7AD53), GGR37_002327 (A0A7W7EUL0)
